Organism: Thermodesulfobacterium geofontis OPF15, genome GCF_000215975.1 (Thermodesulfobacteriota); 3 of 37 orthologous groups of one pathway present.

- SctL, Flagellar biosynthesis/Type III secretion system stator protein FliH/YscL/OrgB/HrpE, SctL family (COG1317): TOPB45_RS00320 (WP_013908878.1, 234 aa)
- SctN, Flagellar biosynthesis/Type III secretion system ATPase FliI/YscN/InvC/EscN, SctN family (COG1157): TOPB45_RS00325 (WP_013908879.1, 438 aa)
- SctQ, Flagellar biosynthesis/Type III secretion system protein FliN/YscQ/SpaO/HrcQ, SctQ family (COG1886): TOPB45_RS06885 (WP_013910114.1, 184 aa)
Not found in this genome: FlgN (COG3418), MltE (COG0741), LcrH (COG6021), LcrQ (COG6030), SctA (COG6009), SctB (COG6010), SctD (COG6011), SctE (COG5613), SctF (COG6012), SctG (COG3126), SctI (COG6013), SctJ (COG4669), SctK (COG6014), SctO (COG6015), SctP (COG6016), SctR (COG4790), SctS (COG4794), SctT (COG4791), SctU (COG4792), SctV (COG4789), SctW (COG6017), SycN (COG6023), TyeA (COG6024), YlqH (COG2257), YopE (COG6025), YopH (COG5599), YopM (COG4886), YopP (COG6026), YopR (COG6028), YopT (COG6029), YscB (COG6020), YscE (COG6019), YscG (COG6018), YscX (COG6022)

Pathway or system: Type III secretion system.
